Quorum sensing - Rhodococcus coprophilus
KEGG pathway rcr02024
Organism: Rhodococcus coprophilus (Prokaryotes > Bacteria > Actinomycetota > Rhodococcus)
Genes are placed on KEGG's reference pathway by orthology. The organism may not use every step.
Class: Cellular Processes > Cellular community - prokaryotes

Genes:
* trpE (NCTC10994_00178): anthranilate synthase component i trpe [K01657; EC 4.1.3.27]
* aroG_1 (NCTC10994_00027): phospho-2-dehydro-3-deoxyheptonate aldolase [K01626; EC 2.5.1.54]
* aroG_2 (NCTC10994_01839): phospho-2-dehydro-3-deoxyheptonate aldolase [K01626; EC 2.5.1.54]
* kdpE_2 (NCTC10994_02734): two component system response regulator kdpe [K07667]
* gadB (NCTC10994_03190): glutamate decarboxylase [K01580; EC 4.1.1.15]
* braC (NCTC10994_00218): branched chain amino acid ABC transporter [K01999]
* NCTC10994_00960: branched chain amino acid ABC transporter [K01999]
* NCTC10994_04175: branched chain amino acid ABC transporter [K01999]
* livH_1 (NCTC10994_00222): ABC transporter permease [K01997]
* livH_6 (NCTC10994_04177): ABC transporter permease [K01997]
* NCTC10994_00221: putative ABC transporter permease protein [K01998]
* NCTC10994_04176: ABC transporter permease [K01998]
* lptB_1 (NCTC10994_00220): branched-chain amino acid ABC transporter ATP-binding protein [K01995]
* lptB_2 (NCTC10994_00962): ABC transporter ATP-binding protein [K01995]
* lptB_3 (NCTC10994_02948): ABC transporter ATP-binding protein [K01995]
* lptB_4 (NCTC10994_03223): ABC transporter ATP-binding protein [K01995]
* lptB_6 (NCTC10994_04179): ABC transporter ATP-binding protein [K01995]
* livF_1 (NCTC10994_00219): ABC branched-chain amino acid transport, ATP-binding protein [K01996]
* livF_2 (NCTC10994_00963): branched-chain amino acid ABC transporter ATPase component [K01996]
* livF_3 (NCTC10994_02949): ABC transporter ATP-binding protein [K01996]
* livF_4 (NCTC10994_03222): ABC transporter ATP-binding protein [K01996]
* livF_6 (NCTC10994_04178): ABC transporter ATP-binding protein [K01996]
* fadD_1 (NCTC10994_00928): AMP-dependent synthetase/ligase [K01897; EC 6.2.1.3]
* NCTC10994_01236: long-chain fatty-acid--CoA ligase [K01897; EC 6.2.1.3]
* NCTC10994_01399: long-chain fatty-acid--CoA ligase [K01897; EC 6.2.1.3]
* fadD_3 (NCTC10994_01406): fatty-acid--CoA ligase [K01897; EC 6.2.1.3]
* NCTC10994_02536: long-chain-fatty-acid--CoA ligase [K01897; EC 6.2.1.3]
* fadD_7 (NCTC10994_02800): fatty-acid--CoA ligase [K01897; EC 6.2.1.3]
* fadD_11 (NCTC10994_02987): fatty-acid--CoA ligase [K01897; EC 6.2.1.3]
* crp (NCTC10994_02272): transcriptional regulator [K10914]
* ribG (NCTC10994_00623): diaminohydroxyphosphoribosylaminopyrimidine deaminase/5-amino-6-(5-phosphoribosylamino)uracil reductase ribg [K11752; EC 3.5.4.26, 1.1.1.193]
* mppA (NCTC10994_02251): putative ABC transporter substrate-binding protein [K15580]
* gsiC_2 (NCTC10994_02250): ABC transporter permease [K15581]
* gsiD_2 (NCTC10994_02249): oligopeptide/dipeptide ABC transporter transmembrane protein [K15582]
* gsiA_3 (NCTC10994_02248): oligopeptide/dipeptide ABC transporter ATPase [K10823, K15583]
* gsiB_1 (NCTC10994_00102): peptide ABC transporter substrate-binding component [K02035]
* gsiB_2 (NCTC10994_00159): peptide ABC transporter substrate-binding component [K02035]
* NCTC10994_00735: high affinity substrate-binding lipoprotein [K02035]
* gsiB_3 (NCTC10994_00934): peptide ABC transporter substrate-binding component [K02035]
* gsiB_4 (NCTC10994_00935): peptide ABC transporter substrate-binding component [K02035]
* gsiB_5 (NCTC10994_02108): peptide ABC transporter substrate-binding component [K02035]
* gsiB_6 (NCTC10994_03045): peptide ABC transporter substrate-binding component [K02035]
* gsiB_7 (NCTC10994_03062): peptide ABC transporter substrate-binding component [K02035]
* appA (NCTC10994_04216): ABC transporter substrate-binding protein [K02035]
* gsiC_1 (NCTC10994_00933): peptide ABC transporter permease [K02033]
* oppB (NCTC10994_03060): peptide ABC transporter permease [K02033]
* dppB (NCTC10994_04215): peptide ABC transporter permease [K02033]
* gsiD_1 (NCTC10994_00932): peptide ABC transporter permease [K02034]
* gsiD_3 (NCTC10994_03061): peptide ABC transporter permease [K02034]
* gsiA_2 (NCTC10994_00931): peptide ABC transporter ATP-binding protein [K02031]
* gsiA_4 (NCTC10994_03063): ABC transporter ATP-binding protein [K02031]
* gsiA_1 (NCTC10994_00930): peptide ABC transporter ATP-binding protein [K02032]
* gsiA_5 (NCTC10994_03064): peptide ABC transporter ATP-binding protein [K02032]
* gsiA_6 (NCTC10994_04213): peptide ABC transporter ATP-binding protein [K02032]
* yidC (NCTC10994_02620): inner membrane protein translocase component YidC [K03217]
* secE (NCTC10994_03624): preprotein translocase subunit SecE [K03073]
* NCTC10994_00610: preprotein translocase subunit SecG [K03075]
* secY (NCTC10994_03741): preprotein translocase subunit SecY [K03076]
* yajC (NCTC10994_00738): preprotein translocase subunit yajc [K03210]
* secA1 (NCTC10994_03924): preprotein translocase subunit SecA [K03070; EC 7.4.2.8]
* ftsY (NCTC10994_01006): signal recognition particle receptor [K03110]
* ffh (NCTC10994_01002): signal recognition particle protein [K03106; EC 3.6.5.4]
